Phosphatidylcholine biosynthesis in Strongyloides ratti

Class: Phospholipid metabolism. Proteins placed by automatic annotation (unreviewed entries).

Other members. Genes: SRAE_1000230100 (A0A090L940), SRAE_2000468400 (A0A090LK01), SRAE_X000046500 (A0A090N0R3)
